Path2Models BMID000000140786: Pantothenate and CoA biosynthesis
Organism: Burkholderia phytofirmans (strain DSM 17436 / PsJN)
24 reactions and 60 genes.
The model assigns no subsystems; reactions are grouped by the KEGG pathway of their KEGG reaction, so a group may be only a fragment of its pathway. Arrows are two-way because the pipeline did not curate directions.

1. pyruvate:pyruvate acetaldehydetransferase (decarboxylating) (MNXR392_i), EC 2.2.1.6, 4.1.3.18
   H(+) + 2 pyruvate ⇌ CO(2) + 2-acetyllactate  (intracellular)
   Genes: Bphyt_1248 or Bphyt_1328 or Bphyt_1329 or Bphyt_2119 or Bphyt_3885 or Bphyt_6335 or MetaCyc_GJEX_1254_MONOMER or MetaCyc_GJEX_1334_MONOMER or MetaCyc_GJEX_1335_MONOMER or MetaCyc_GJEX_2139_MONOMER

2. 2,3-Dihydroxy-3-methylbutanoate:NADP+ oxidoreductase (isomerizing) (MNXR3145_i), EC 1.1.1.86
   H(+) + 2-acetyllactate + NADPH ⇌ NADP(+) + 2,3-dihydroxy-3-methylbutanoate  (intracellular)
   Genes: Bphyt_1330 or MetaCyc_GJEX_1336_MONOMER

3. 2,3-Dihydroxy-3-methylbutanoate hydro-lyase (MNXR1535_i), EC 4.2.1.9
   2,3-dihydroxy-3-methylbutanoate ⇌ H2O + 3-methyl-2-oxobutanoate  (intracellular)
   Genes: Bphyt_0988 or Bphyt_2035 or Bphyt_3963 or Bphyt_4283 or Bphyt_5162 or Bphyt_6403 or MetaCyc_GJEX_992_MONOMER or MetaCyc_GJEX_2055_MONOMER or MetaCyc_GJEX_4026_MONOMER or MetaCyc_GJEX_4346_MONOMER or MetaCyc_GJEX_5235_MONOMER or MetaCyc_GJEX_6474_MONOMER

4. L-Valine:2-oxoglutarate aminotransferase (MNXR32586_i), EC 2.6.1.42, 2.6.1.6
   3-methyl-2-oxobutanoate + L-glutamate ⇌ L-valine zwitterion + 2-oxoglutarate  (intracellular)
   Genes: Bphyt_3280 or Bphyt_1805 or MetaCyc_GJEX_3325_MONOMER

5. 5,10-Methylenetetrahydrofolate:3-methyl-2-oxobutanoate hydroxymethyltransferase (MNXR3626_i), EC 2.1.2.11
   (6R)-5,10-methylenetetrahydrofolate + H2O + 3-methyl-2-oxobutanoate ⇌ (6S)-5,6,7,8-tetrahydrofolate + 2-dehydropantoate  (intracellular)
   Genes: Bphyt_0741 or MetaCyc_GJEX_744_MONOMER

6. (R)-Pantoate:NADP+ 2-oxidoreductase (MNXR1788_i), EC 1.1.1.169
   H(+) + NADPH + 2-dehydropantoate ⇌ NADP(+) + (R)-pantoate  (intracellular)
   Genes: Bphyt_4423 or Bphyt_5159 or Bphyt_5382 or Bphyt_5508 or Bphyt_6024 or MetaCyc_GJEX_4486_MONOMER or MetaCyc_GJEX_5232_MONOMER or MetaCyc_GJEX_5455_MONOMER or MetaCyc_GJEX_5581_MONOMER or MetaCyc_GJEX_6096_MONOMER

7. 5,6-Dihydrouracil:NADP+ oxidoreductase (MNXR1810_i), EC 1.3.1.1, 1.3.1.2
   H(+) + uracil + NADPH ⇌ NADP(+) + 5,6-dihydrouracil  (intracellular)
   Genes: MetaCyc_GJEX_2717_MONOMER

8. 5,6-Dihydrouracil amidohydrolase (MNXR1580_i), EC 3.5.2.2
   H2O + 5,6-dihydrouracil ⇌ H(+) + N-carbamoyl-beta-alaninate  (intracellular)
   Genes: Bphyt_2687 or Bphyt_4250 or MetaCyc_GJEX_2715_MONOMER or MetaCyc_GJEX_4313_MONOMER

9. N-Carbamoyl-beta-alanine amidohydrolase (MNXR5290_i), EC 3.5.1.6
   2 H(+) + H2O + N-carbamoyl-beta-alaninate ⇌ CO(2) + beta-alanine zwitterion + NH4(+)  (intracellular)

10. (R)-Pantoate:beta-alanine ligase (AMP-forming) (MNXR4088_i), EC 6.3.2.1
   H(+) + diphosphate(3-) + AMP + (R)-pantothenate ⇌ beta-alanine zwitterion + ATP + (R)-pantoate  (intracellular)
   Genes: Bphyt_1010 or MetaCyc_GJEX_1015_MONOMER

11. L-aspartate 1-carboxy-lyase (beta-alanine-forming) (MNXR855_i), EC 4.1.1.11, 4.1.1.15
   H(+) + L-aspartate(1-) ⇌ CO(2) + beta-alanine zwitterion  (intracellular)
   Genes: Bphyt_1009 or MetaCyc_GJEX_1014_MONOMER

12. Pantothenate amidohydrolase (MNXR6078_i), EC 3.5.1.22
   H2O + (R)-pantothenate ⇌ beta-alanine zwitterion + (R)-pantoate  (intracellular)
   Genes: Bphyt_1010

13. (R)-4-phosphopantoate:beta-alanine ligase (AMP-forming) (MNXR9115_i), EC 6.3.2.36
   H(+) + diphosphate(3-) + AMP + (R)-4'-phosphopantothenate ⇌ beta-alanine zwitterion + (R)-4-phosphonatopantoate + ATP  (intracellular)
   Genes: MetaCyc_GJEX_3206_MONOMER

14. N-[(R)-4'-Phosphopantothenoyl]-L-cysteine carboxy-lyase (MNXR4382_i), EC 4.1.1.36
   H(+) + N-[(R)-4-phosphonatopantothenoyl]-L-cysteinate ⇌ CO(2) + D-pantetheine 4'-phosphate  (intracellular)
   Genes: Bphyt_3161 or MetaCyc_GJEX_3206_MONOMER

15. ATP:pantothenate 4'-phosphotransferase (MNXR5843_i), EC 2.7.1.33, 2.7.1.34
   H(+) + D-pantetheine 4'-phosphate + ADP ⇌ pantetheine + ATP  (intracellular)
   Genes: Bphyt_0489

16. ATP:pantetheine-4'-phosphate adenylyltransferase (MNXR4514_i), EC 2.7.7.3
   H(+) + ATP + D-pantetheine 4'-phosphate ⇌ diphosphate(3-) + 3'-dephospho-CoA(2-)  (intracellular)
   Genes: Bphyt_0580 or MetaCyc_GJEX_582_MONOMER

17. ATP:dephospho-CoA 3'-phosphotransferase (MNXR1772_i), EC 2.7.1.24
   H(+) + CoA + ADP ⇌ ATP + 3'-dephospho-CoA(2-)  (intracellular)
   Genes: Bphyt_3455 or MetaCyc_GJEX_3502_MONOMER

18. Dephospho-CoA nucleotidohydrolase (MNXR1773_i), EC 3.6.1.9
   H2O + 3'-dephospho-CoA(2-) ⇌ 2 H(+) + AMP + D-pantetheine 4'-phosphate  (intracellular)
   Genes: Bphyt_0580

19. [Acyl-carrier-protein] 4'-pantetheine-phosphohydrolase (MNXR35616_i), EC 3.1.4.14
   H2O + holo-[acyl-carrier protein] ⇌ apo-[acyl-carrier protein] + D-pantetheine 4'-phosphate  (intracellular)

20. CoA:apo-[acyl-carrier-protein] pantetheinephosphotransferase (MNXR35618_i), EC 2.7.8.-, 2.7.8.7
   CoA + apo-[acyl-carrier protein] ⇌ adenosine 3',5'-bisphosphate + holo-[acyl-carrier protein]  (intracellular)
   Genes: Bphyt_2895 or Bphyt_7218 or MetaCyc_GJEX_7295_MONOMER or MetaCyc_GJEX_2931_MONOMER

21. (R)-4'-Phosphopantothenate:L-cysteine ligase (MNXR4401_i), EC 6.3.2.5
   H(+) + diphosphate(3-) + AMP + N-[(R)-4-phosphonatopantothenoyl]-L-cysteinate ⇌ ATP + (R)-4'-phosphopantothenate + L-cysteine zwitterion  (intracellular)
   Genes: Bphyt_3161

22. (R)-4'-Phosphopantothenate:L-cysteine ligase (MNXR4400_i), EC 6.3.2.5
   (R)-4'-phosphopantothenate + L-cysteine zwitterion + CTP(3-) ⇌ H(+) + diphosphate(3-) + CMP + N-[(R)-4-phosphonatopantothenoyl]-L-cysteinate  (intracellular)
   Genes: Bphyt_3161 or MetaCyc_GJEX_3206_MONOMER

23. ATP:pantothenate 4'-phosphotransferase (MNXR15661_i), EC 2.7.1.33
   H(+) + N-[(R)-4-phosphonatopantothenoyl]-L-cysteinate + ADP ⇌ ATP + N-[(R)-pantothenoyl]-L-cysteinate  (intracellular)
   Genes: Bphyt_0489

24. ATP:pantothenate 4'-phosphotransferase (MNXR4362_i), EC 2.7.1.33
   H(+) + (R)-4'-phosphopantothenate + ADP ⇌ ATP + (R)-pantothenate  (intracellular)
   Genes: Bphyt_0489 or MetaCyc_GJEX_491_MONOMER

Genes: Bphyt_2687, Bphyt_4250, MetaCyc_GJEX_2715_MONOMER, MetaCyc_GJEX_4313_MONOMER, Bphyt_3280, Bphyt_1805, MetaCyc_GJEX_3325_MONOMER, Bphyt_0988, Bphyt_2035, Bphyt_3963, Bphyt_4283, Bphyt_5162, Bphyt_6403, MetaCyc_GJEX_992_MONOMER, MetaCyc_GJEX_2055_MONOMER, MetaCyc_GJEX_4026_MONOMER, MetaCyc_GJEX_4346_MONOMER, MetaCyc_GJEX_5235_MONOMER, MetaCyc_GJEX_6474_MONOMER, Bphyt_1248, Bphyt_1328, Bphyt_1329, Bphyt_2119, Bphyt_3885, Bphyt_6335, MetaCyc_GJEX_1254_MONOMER, MetaCyc_GJEX_1334_MONOMER, MetaCyc_GJEX_1335_MONOMER, MetaCyc_GJEX_2139_MONOMER, Bphyt_1010, MetaCyc_GJEX_1015_MONOMER, Bphyt_1009, MetaCyc_GJEX_1014_MONOMER, Bphyt_3455, MetaCyc_GJEX_3502_MONOMER, Bphyt_2895, Bphyt_7218, MetaCyc_GJEX_7295_MONOMER, MetaCyc_GJEX_2931_MONOMER, Bphyt_0489, Bphyt_3161, MetaCyc_GJEX_3206_MONOMER, MetaCyc_GJEX_491_MONOMER, Bphyt_4423, Bphyt_5159, Bphyt_5382, Bphyt_5508, Bphyt_6024, MetaCyc_GJEX_4486_MONOMER, MetaCyc_GJEX_5232_MONOMER, MetaCyc_GJEX_5455_MONOMER, MetaCyc_GJEX_5581_MONOMER, MetaCyc_GJEX_6096_MONOMER, Bphyt_0741, MetaCyc_GJEX_744_MONOMER, Bphyt_1330, MetaCyc_GJEX_1336_MONOMER, Bphyt_0580, MetaCyc_GJEX_582_MONOMER, MetaCyc_GJEX_2717_MONOMER